A KEGG organism pathway
Organism: Oreochromis aureus (blue tilapia) (Eukaryotes > Animals > Fishes > other Teleostei)
Genes are placed on KEGG's reference pathway by orthology. The organism may not use every step.

[Reactions]
(1R,2S)-Naphthalene 1,2-oxide => (1R)-Hydroxy-(2R)-glutathionyl-1,2-dihydronaphthalene. (1R,2S)-Naphthalene 1,2-oxide + Glutathione <=> (1R)-Hydroxy-(2R)-glutathionyl-1,2-dihydronaphthalene (R07002, EC 2.5.1.18). Catalysed by glutathione S-transferase: 116309687, 116309721, mgst3b (116311084), 116311547, gstt2 (116311591), mgst2 (116315792), 116316300, 116316384, 116316569, 116320470, 116320471, 116320480, 116320481, 116320482, 116320487, 116320489, 116320527, 116320532, 116320533, 116322730, 116322731, gstt1b (116328954), mgst3a (116331982), 116333659, 116333829, 116333838, 120432682, 120435738; glutathione S-transferase kappa 1: 116323812.
(1R,2S)-Naphthalene 1,2-oxide => 1,2-Dihydronaphthalene-1,2-diol. (1R,2S)-Naphthalene 1,2-oxide + H2O <=> 1,2-Dihydronaphthalene-1,2-diol (R07013, EC 3.3.2.9). Catalysed by microsomal epoxide hydrolase: ephx1 (116314224), 116318528.
1,2-Dihydronaphthalene-1,2-diol => Naphthalene-1,2-diol. 1,2-Dihydronaphthalene-1,2-diol + NADP+ <=> Naphthalene-1,2-diol + NADPH + H+ (R07015, EC 1.3.1.20). Catalysed by dihydrodiol dehydrogenase / D-xylose 1-dehydrogenase (NADP): 116325505, dhdh.2 (116325587).
(1S,2R)-Naphthalene 1,2-oxide => (1R)-Glutathionyl-(2R)-hydroxy-1,2-dihydronaphthalene. (1S,2R)-Naphthalene 1,2-oxide + Glutathione <=> (1R)-Glutathionyl-(2R)-hydroxy-1,2-dihydronaphthalene (R07003, EC 2.5.1.18). Catalysed by glutathione S-transferase: 116309687, 116309721, mgst3b, 116311547, gstt2, mgst2, 116316300, 116316384, 116316569, 116320470, 116320471, 116320480, 116320481, 116320482, 116320487, 116320489, 116320527, 116320532, 116320533, 116322730, 116322731, gstt1b, mgst3a, 116333659, 116333829, 116333838, 120432682, 120435738; glutathione S-transferase kappa 1: 116323812.
(1S,2R)-Naphthalene 1,2-oxide => (1S)-Hydroxy-(2S)-glutathionyl-1,2-dihydronaphthalene. (1S,2R)-Naphthalene 1,2-oxide + Glutathione <=> (1S)-Hydroxy-(2S)-glutathionyl-1,2-dihydronaphthalene (R07004, EC 2.5.1.18). Catalysed by glutathione S-transferase: 116309687, 116309721, mgst3b, 116311547, gstt2, mgst2, 116316300, 116316384, 116316569, 116320470, 116320471, 116320480, 116320481, 116320482, 116320487, 116320489, 116320527, 116320532, 116320533, 116322730, 116322731, gstt1b, mgst3a, 116333659, 116333829, 116333838, 120432682, 120435738; glutathione S-transferase kappa 1: 116323812.
(1S,2R)-Naphthalene 1,2-oxide => 1,2-Dihydronaphthalene-1,2-diol. (1S,2R)-Naphthalene 1,2-oxide + H2O <=> 1,2-Dihydronaphthalene-1,2-diol (R07014, EC 3.3.2.9). Catalysed by microsomal epoxide hydrolase: ephx1, 116318528.
1-Nitronaphthalene-7,8-oxide => 1-Nitro-7-hydroxy-8-glutathionyl-7,8-dihydronaphthalene. 1-Nitronaphthalene-7,8-oxide + Glutathione <=> 1-Nitro-7-hydroxy-8-glutathionyl-7,8-dihydronaphthalene (R07023, EC 2.5.1.18). Catalysed by glutathione S-transferase: 116309687, 116309721, mgst3b, 116311547, gstt2, mgst2, 116316300, 116316384, 116316569, 116320470, 116320471, 116320480, 116320481, 116320482, 116320487, 116320489, 116320527, 116320532, 116320533, 116322730, 116322731, gstt1b, mgst3a, 116333659, 116333829, 116333838, 120432682, 120435738; glutathione S-transferase kappa 1: 116323812.
1-Nitronaphthalene-7,8-oxide => 1-Nitro-7-glutathionyl-8-hydroxy-7,8-dihydronaphthalene. 1-Nitronaphthalene-7,8-oxide + Glutathione <=> 1-Nitro-7-glutathionyl-8-hydroxy-7,8-dihydronaphthalene (R07024, EC 2.5.1.18). Catalysed by glutathione S-transferase: 116309687, 116309721, mgst3b, 116311547, gstt2, mgst2, 116316300, 116316384, 116316569, 116320470, 116320471, 116320480, 116320481, 116320482, 116320487, 116320489, 116320527, 116320532, 116320533, 116322730, 116322731, gstt1b, mgst3a, 116333659, 116333829, 116333838, 120432682, 120435738; glutathione S-transferase kappa 1: 116323812.
1-Nitronaphthalene-5,6-oxide => 1-Nitro-5-hydroxy-6-glutathionyl-5,6-dihydronaphthalene. 1-Nitronaphthalene-5,6-oxide + Glutathione <=> 1-Nitro-5-hydroxy-6-glutathionyl-5,6-dihydronaphthalene (R07025, EC 2.5.1.18). Catalysed by glutathione S-transferase: 116309687, 116309721, mgst3b, 116311547, gstt2, mgst2, 116316300, 116316384, 116316569, 116320470, 116320471, 116320480, 116320481, 116320482, 116320487, 116320489, 116320527, 116320532, 116320533, 116322730, 116322731, gstt1b, mgst3a, 116333659, 116333829, 116333838, 120432682, 120435738; glutathione S-transferase kappa 1: 116323812.
1-Nitronaphthalene-5,6-oxide => 1-Nitro-5-glutathionyl-6-hydroxy-5,6-dihydronaphthalene. 1-Nitronaphthalene-5,6-oxide + Glutathione <=> 1-Nitro-5-glutathionyl-6-hydroxy-5,6-dihydronaphthalene (R07026, EC 2.5.1.18). Catalysed by glutathione S-transferase: 116309687, 116309721, mgst3b, 116311547, gstt2, mgst2, 116316300, 116316384, 116316569, 116320470, 116320471, 116320480, 116320481, 116320482, 116320487, 116320489, 116320527, 116320532, 116320533, 116322730, 116322731, gstt1b, mgst3a, 116333659, 116333829, 116333838, 120432682, 120435738; glutathione S-transferase kappa 1: 116323812.
1-Nitronaphthalene-5,6-oxide => 1-Nitro-5,6-dihydroxy-dihydronaphthalene. 1-Nitronaphthalene-5,6-oxide + H2O <=> 1-Nitro-5,6-dihydroxy-dihydronaphthalene (R07027, EC 3.3.2.9). Catalysed by microsomal epoxide hydrolase: ephx1, 116318528.
Bromobenzene-3,4-oxide => 3,4-Dihydro-3-hydroxy-4-S-glutathionyl bromobenzene. Bromobenzene-3,4-oxide + Glutathione <=> 3,4-Dihydro-3-hydroxy-4-S-glutathionyl bromobenzene (R07069, EC 2.5.1.18). Catalysed by glutathione S-transferase: 116309687, 116309721, mgst3b, 116311547, gstt2, mgst2, 116316300, 116316384, 116316569, 116320470, 116320471, 116320480, 116320481, 116320482, 116320487, 116320489, 116320527, 116320532, 116320533, 116322730, 116322731, gstt1b, mgst3a, 116333659, 116333829, 116333838, 120432682, 120435738; glutathione S-transferase kappa 1: 116323812.
Bromobenzene-3,4-oxide => Bromobenzene-3,4-dihydrodiol. Bromobenzene-3,4-oxide + H2O <=> Bromobenzene-3,4-dihydrodiol (R07071, EC 3.3.2.9). Catalysed by microsomal epoxide hydrolase: ephx1, 116318528.
Bromobenzene-2,3-oxide => 2,3-Dihydro-2-S-glutathionyl-3-hydroxy bromobenzene. Bromobenzene-2,3-oxide + Glutathione <=> 2,3-Dihydro-2-S-glutathionyl-3-hydroxy bromobenzene (R07070, EC 2.5.1.18). Catalysed by glutathione S-transferase: 116309687, 116309721, mgst3b, 116311547, gstt2, mgst2, 116316300, 116316384, 116316569, 116320470, 116320471, 116320480, 116320481, 116320482, 116320487, 116320489, 116320527, 116320532, 116320533, 116322730, 116322731, gstt1b, mgst3a, 116333659, 116333829, 116333838, 120432682, 120435738; glutathione S-transferase kappa 1: 116323812.
Bromobenzene-2,3-oxide => Bromobenzene-2,3-dihydrodiol. Bromobenzene-2,3-oxide + H2O <=> Bromobenzene-2,3-dihydrodiol (R07072, EC 3.3.2.9). Catalysed by microsomal epoxide hydrolase: ephx1, 116318528.
Benzo[a]pyrene => Benzo[a]pyrene-4,5-oxide + Benzo[a]pyrene-9,10-oxide + Benzo[a]pyrene-7,8-oxide. Benzo[a]pyrene + NADPH + Oxygen + H+ <=> Benzo[a]pyrene-9,10-oxide + NADP+ + H2O (R07079, EC 1.14.14.1). Catalysed by cytochrome P450 family 1 subfamily B1: cyp1b1 (116318802).
Benzo[a]pyrene-7,8-oxide => Benzo[a]pyrene-7,8-dihydrodiol. Benzo[a]pyrene-7,8-oxide + H2O <=> Benzo[a]pyrene-7,8-dihydrodiol (R07082, EC 3.3.2.9). Catalysed by microsomal epoxide hydrolase: ephx1, 116318528.
Benzo[a]pyrene-7,8-dihydrodiol => 7,8-Dihydro-7-hydroxy-8-S-glutathionyl-benzo[a]pyrene. Benzo[a]pyrene-7,8-dihydrodiol + Glutathione <=> 7,8-Dihydro-7-hydroxy-8-S-glutathionyl-benzo[a]pyrene + H2O (R07084, EC 2.5.1.18). Catalysed by glutathione S-transferase: 116309687, 116309721, mgst3b, 116311547, gstt2, mgst2, 116316300, 116316384, 116316569, 116320470, 116320471, 116320480, 116320481, 116320482, 116320487, 116320489, 116320527, 116320532, 116320533, 116322730, 116322731, gstt1b, mgst3a, 116333659, 116333829, 116333838, 120432682, 120435738; glutathione S-transferase kappa 1: 116323812.
Benzo[a]pyrene-7,8-dihydrodiol => Benzo[a]pyrene-7,8-dihydrodiol-9,10-oxide. Benzo[a]pyrene-7,8-dihydrodiol + NADPH + Oxygen + H+ <=> Benzo[a]pyrene-7,8-dihydrodiol-9,10-oxide + NADP+ + H2O (R07085, EC 1.14.14.1). Catalysed by cytochrome P450 family 1 subfamily B1: cyp1b1.
9-Hydroxybenzo[a]pyrene => 9-Hydroxybenzo[a]pyrene-4,5-oxide. 9-Hydroxybenzo[a]pyrene + NADPH + Oxygen + H+ <=> 9-Hydroxybenzo[a]pyrene-4,5-oxide + NADP+ + H2O (R07087, EC 1.14.14.1). Catalysed by cytochrome P450 family 1 subfamily B1: cyp1b1.
Benzo[a]pyrene-4,5-oxide => 4,5-Dihydro-4-hydroxy-5-S-glutathionyl-benzo[a]pyrene. Benzo[a]pyrene-4,5-oxide + Glutathione <=> 4,5-Dihydro-4-hydroxy-5-S-glutathionyl-benzo[a]pyrene (R07083, EC 2.5.1.18). Catalysed by glutathione S-transferase: 116309687, 116309721, mgst3b, 116311547, gstt2, mgst2, 116316300, 116316384, 116316569, 116320470, 116320471, 116320480, 116320481, 116320482, 116320487, 116320489, 116320527, 116320532, 116320533, 116322730, 116322731, gstt1b, mgst3a, 116333659, 116333829, 116333838, 120432682, 120435738; glutathione S-transferase kappa 1: 116323812.
Benzo[a]pyrene => Benzo[a]pyrene-4,5-oxide + Benzo[a]pyrene-9,10-oxide + Benzo[a]pyrene-7,8-oxide. Benzo[a]pyrene + NADPH + Oxygen + H+ <=> Benzo[a]pyrene-7,8-oxide + NADP+ + H2O (R07080, EC 1.14.14.1). Catalysed by cytochrome P450 family 1 subfamily B1: cyp1b1.
Benzo[a]pyrene => Benzo[a]pyrene-4,5-oxide + Benzo[a]pyrene-9,10-oxide + Benzo[a]pyrene-7,8-oxide. Benzo[a]pyrene + NADPH + Oxygen + H+ <=> Benzo[a]pyrene-4,5-oxide + NADP+ + H2O (R07081, EC 1.14.14.1). Catalysed by cytochrome P450 family 1 subfamily B1: cyp1b1.
2,2-Dichloroacetaldehyde => S-(2,2-Dichloro-1-hydroxy)ethyl glutathione. 2,2-Dichloroacetaldehyde + Glutathione <=> S-(2,2-Dichloro-1-hydroxy)ethyl glutathione (R07091, EC 2.5.1.18). Catalysed by glutathione S-transferase: 116309687, 116309721, mgst3b, 116311547, gstt2, mgst2, 116316300, 116316384, 116316569, 116320470, 116320471, 116320480, 116320481, 116320482, 116320487, 116320489, 116320527, 116320532, 116320533, 116322730, 116322731, gstt1b, mgst3a, 116333659, 116333829, 116333838, 120432682, 120435738; glutathione S-transferase kappa 1: 116323812.
1,1-Dichloroethylene epoxide => 2-(S-Glutathionyl)acetyl chloride. 1,1-Dichloroethylene epoxide + Glutathione <=> 2-(S-Glutathionyl)acetyl chloride + Hydrochloric acid (R07092, EC 2.5.1.18). Catalysed by glutathione S-transferase: 116309687, 116309721, mgst3b, 116311547, gstt2, mgst2, 116316300, 116316384, 116316569, 116320470, 116320471, 116320480, 116320481, 116320482, 116320487, 116320489, 116320527, 116320532, 116320533, 116322730, 116322731, gstt1b, mgst3a, 116333659, 116333829, 116333838, 120432682, 120435738; glutathione S-transferase kappa 1: 116323812.
2-(S-Glutathionyl)acetyl chloride => 2-(S-Glutathionyl)acetyl glutathione. 2-(S-Glutathionyl)acetyl chloride + Glutathione <=> 2-(S-Glutathionyl)acetyl glutathione + Hydrochloric acid (R07094, EC 2.5.1.18). Catalysed by glutathione S-transferase: 116309687, 116309721, mgst3b, 116311547, gstt2, mgst2, 116316300, 116316384, 116316569, 116320470, 116320471, 116320480, 116320481, 116320482, 116320487, 116320489, 116320527, 116320532, 116320533, 116322730, 116322731, gstt1b, mgst3a, 116333659, 116333829, 116333838, 120432682, 120435738; glutathione S-transferase kappa 1: 116323812.
Chloroacetyl chloride => S-(2-Chloroacetyl)glutathione. Chloroacetyl chloride + Glutathione <=> S-(2-Chloroacetyl)glutathione + Hydrochloric acid (R07093, EC 2.5.1.18). Catalysed by glutathione S-transferase: 116309687, 116309721, mgst3b, 116311547, gstt2, mgst2, 116316300, 116316384, 116316569, 116320470, 116320471, 116320480, 116320481, 116320482, 116320487, 116320489, 116320527, 116320532, 116320533, 116322730, 116322731, gstt1b, mgst3a, 116333659, 116333829, 116333838, 120432682, 120435738; glutathione S-transferase kappa 1: 116323812.
Chloral hydrate => Trichloroacetate. Chloral hydrate + NAD+ <=> Trichloroacetate + NADH + H+ (R07104, EC 1.2.1.5). Catalysed by aldehyde dehydrogenase (NAD(P)+): aldh3b1 (116312172), aldh3b4 (116332521).
Chloral hydrate => Trichloroethanol. Chloral hydrate + NADH + H+ <=> Trichloroethanol + NAD+ + H2O (R07105, EC 1.1.1.1). Catalysed by S-(hydroxymethyl)glutathione dehydrogenase / alcohol dehydrogenase: 116314141, 116314142, 116314144, 116335157, 116335165, 120432735, 120435048.
Trichloroethanol <=> Trichloroethanol glucuronide. Trichloroethanol + UDP-glucuronate <=> Trichloroethanol glucuronide + UDP (R07106, EC 2.4.1.17). Catalysed by glucuronosyltransferase: 116316294, 116316295, 116316453, 116316552, 116321538, 116321547, 116321925, 116321939, 116323462, 116325507, 116325560, 116325570, 116325649, 116326212, 116326234, 116326242, 116326259, 116326270, 116328605, 116328608, 116330846, 116332665, 120433348, 120442166, 120442998, 120443178, 120443179, 120443180.
Trichloroethene => S-(1,2-Dichlorovinyl)glutathione. Trichloroethene + Glutathione <=> S-(1,2-Dichlorovinyl)glutathione + Hydrochloric acid (R07100, EC 2.5.1.18). Catalysed by glutathione S-transferase: 116309687, 116309721, mgst3b, 116311547, gstt2, mgst2, 116316300, 116316384, 116316569, 116320470, 116320471, 116320480, 116320481, 116320482, 116320487, 116320489, 116320527, 116320532, 116320533, 116322730, 116322731, gstt1b, mgst3a, 116333659, 116333829, 116333838, 120432682, 120435738; glutathione S-transferase kappa 1: 116323812.
2-Bromoacetaldehyde => S-(Formylmethyl)glutathione. 2-Bromoacetaldehyde + Glutathione <=> S-(Formylmethyl)glutathione + Hydrobromic acid (R07116, EC 2.5.1.18). Catalysed by glutathione S-transferase: 116309687, 116309721, mgst3b, 116311547, gstt2, mgst2, 116316300, 116316384, 116316569, 116320470, 116320471, 116320480, 116320481, 116320482, 116320487, 116320489, 116320527, 116320532, 116320533, 116322730, 116322731, gstt1b, mgst3a, 116333659, 116333829, 116333838, 120432682, 120435738; glutathione S-transferase kappa 1: 116323812.
1,2-Dibromoethane => Glutathione episulfonium ion. 1,2-Dibromoethane + Glutathione + H+ <=> Glutathione episulfonium ion + 2 Hydrobromic acid (R07113, EC 2.5.1.18). Catalysed by glutathione S-transferase: 116309687, 116309721, mgst3b, 116311547, gstt2, mgst2, 116316300, 116316384, 116316569, 116320470, 116320471, 116320480, 116320481, 116320482, 116320487, 116320489, 116320527, 116320532, 116320533, 116322730, 116322731, gstt1b, mgst3a, 116333659, 116333829, 116333838, 120432682, 120435738; glutathione S-transferase kappa 1: 116323812.
Aflatoxin B1-exo-8,9-epoxide => Aflatoxin B1exo-8,9-epoxide-GSH. Aflatoxin B1-exo-8,9-epoxide + Glutathione <=> Aflatoxin B1exo-8,9-epoxide-GSH (R09409, EC 2.5.1.18). Catalysed by glutathione S-transferase: 116309687, 116309721, mgst3b, 116311547, gstt2, mgst2, 116316300, 116316384, 116316569, 116320470, 116320471, 116320480, 116320481, 116320482, 116320487, 116320489, 116320527, 116320532, 116320533, 116322730, 116322731, gstt1b, mgst3a, 116333659, 116333829, 116333838, 120432682, 120435738; glutathione S-transferase kappa 1: 116323812.
Aflatoxin B1-exo-8,9-epoxide => Aflatoxin B1 diol. Aflatoxin B1-exo-8,9-epoxide + H2O <=> Aflatoxin B1 diol (R09410, EC 3.3.2.9). Catalysed by microsomal epoxide hydrolase: ephx1, 116318528.
Aflatoxin B1 dialdehyde <=> 1,2,3,4-Tetrahydro-alpha,7-dihydroxy-beta-(hydroxymethyl)-9-methoxy-3,4-dioxocyclopenta[c][1]benzopyran-6-propanal (R09412). Catalysed by aflatoxin B1 aldehyde reductase: 116313678, akr7a3 (116320469).
1,2,3,4-Tetrahydro-alpha,7-dihydroxy-beta-(hydroxymethyl)-9-methoxy-3,4-dioxocyclopenta[c][1]benzopyran-6-propanal <=> 6-[2,3-Dihydroxy-1-(hydroxymethyl)propyl]-1,2-dihydro-7-hydroxy-9-methoxy-cyclopenta[c][1]benzopyran-3,4-dione (R09414). Catalysed by aflatoxin B1 aldehyde reductase: 116313678, akr7a3.
Aflatoxin B1 dialdehyde <=> alpha-(1,2-Dihydroxyethyl)-1,2,3,4-tetrahydro-7-hydroxy-9-methoxy-3,4-dioxocyclopenta[c][1]benzopyran-6-acetaldehyde (R09413). Catalysed by aflatoxin B1 aldehyde reductase: 116313678, akr7a3.
alpha-(1,2-Dihydroxyethyl)-1,2,3,4-tetrahydro-7-hydroxy-9-methoxy-3,4-dioxocyclopenta[c][1]benzopyran-6-acetaldehyde <=> 6-[2,3-Dihydroxy-1-(hydroxymethyl)propyl]-1,2-dihydro-7-hydroxy-9-methoxy-cyclopenta[c][1]benzopyran-3,4-dione (R09415). Catalysed by aflatoxin B1 aldehyde reductase: 116313678, akr7a3.
7,12-Dimethylbenz[a]anthracene => 1a,11b-Dihydro-4,9-dimethylbenz[a]anthra[3,4-b]oxirene. 7,12-Dimethylbenz[a]anthracene + Oxygen + NADPH + H+ <=> 1a,11b-Dihydro-4,9-dimethylbenz[a]anthra[3,4-b]oxirene + H2O + NADP+ (R09416, EC 1.14.14.1). Catalysed by cytochrome P450 family 1 subfamily B1: cyp1b1.
1a,11b-Dihydro-4,9-dimethylbenz[a]anthra[3,4-b]oxirene => trans-3,4-Dihydro-3,4-dihydroxy-7,12-dimethylbenz[a]anthracene. 1a,11b-Dihydro-4,9-dimethylbenz[a]anthra[3,4-b]oxirene + H2O <=> trans-3,4-Dihydro-3,4-dihydroxy-7,12-dimethylbenz[a]anthracene (R09417, EC 3.3.2.9). Catalysed by microsomal epoxide hydrolase: ephx1, 116318528.
trans-3,4-Dihydro-3,4-dihydroxy-7,12-dimethylbenz[a]anthracene => (1aalpha,2beta,3alpha,11calpha)-1a,2,3,11c-Tetrahydro-6,11-dimethylbenzo[6,7]phenanthro[3,4-b]oxirene-2,3-diol. trans-3,4-Dihydro-3,4-dihydroxy-7,12-dimethylbenz[a]anthracene + Oxygen + NADPH + H+ <=> (1aalpha,2beta,3alpha,11calpha)-1a,2,3,11c-Tetrahydro-6,11-dimethylbenzo[6,7]phenanthro[3,4-b]oxirene-2,3-diol + H2O + NADP+ (R09418, EC 1.14.14.1). Catalysed by cytochrome P450 family 1 subfamily B1: cyp1b1.
4-(N-Nitrosomethylamino)-1-(3-pyridyl)-1-butanone => 4-(Methylnitrosamino)-1-(3-pyridyl)-1-butanol. 4-(N-Nitrosomethylamino)-1-(3-pyridyl)-1-butanone + NADPH + H+ <=> 4-(Methylnitrosamino)-1-(3-pyridyl)-1-butanol + NADP+ (R09420, EC 1.1.1.146, 1.1.1.184). Catalysed by carbonyl reductase 1: 116318414, 116318415, 116318416; corticosteroid 11-beta-dehydrogenase isozyme 1: 116310027, 116310062.
Links 4-(Methylnitrosamino)-1-(3-pyridyl)-1-butanol and 4-(Methylnitrosamino)-1-(3-pyridyl)-1-butanol glucuronide. 4-(Methylnitrosamino)-1-(3-pyridyl)-1-butanol + UDP-glucuronate <=> 4-(Methylnitrosamino)-1-(3-pyridyl)-1-butanol glucuronide + UDP (R09426, EC 2.4.1.17). Catalysed by glucuronosyltransferase: 116316294, 116316295, 116316453, 116316552, 116321538, 116321547, 116321925, 116321939, 116323462, 116325507, 116325560, 116325570, 116325649, 116326212, 116326234, 116326242, 116326259, 116326270, 116328605, 116328608, 116330846, 116332665, 120433348, 120442166, 120442998, 120443178, 120443179, 120443180.
Links 4-(Methylnitrosamino)-1-(3-pyridyl)-1-butanol and NNAL-N-glucuronide. 4-(Methylnitrosamino)-1-(3-pyridyl)-1-butanol + UDP-glucuronate <=> NNAL-N-glucuronide + UDP (R09427, EC 2.4.1.17). Catalysed by glucuronosyltransferase: 116316294, 116316295, 116316453, 116316552, 116321538, 116321547, 116321925, 116321939, 116323462, 116325507, 116325560, 116325570, 116325649, 116326212, 116326234, 116326242, 116326259, 116326270, 116328605, 116328608, 116330846, 116332665, 120433348, 120442166, 120442998, 120443178, 120443179, 120443180.
7,12-Dimethylbenz[a]anthracene => 7,12-Dimethylbenz[a]anthracene 5,6-oxide. 7,12-Dimethylbenz[a]anthracene + Oxygen + NADPH + H+ <=> 7,12-Dimethylbenz[a]anthracene 5,6-oxide + H2O + NADP+ (R09442, EC 1.14.14.1). Catalysed by cytochrome P450 family 1 subfamily B1: cyp1b1.
7,12-Dimethylbenz[a]anthracene 5,6-oxide => trans-5,6-Dihydro-5,6-dihydroxy-7,12-dimethylbenz[a]anthracene. 7,12-Dimethylbenz[a]anthracene 5,6-oxide + H2O <=> trans-5,6-Dihydro-5,6-dihydroxy-7,12-dimethylbenz[a]anthracene (R09443, EC 3.3.2.9). Catalysed by microsomal epoxide hydrolase: ephx1, 116318528.

Name of this pathway: Metabolism of xenobiotics by cytochrome P450 - Oreochromis aureus (blue tilapia)
KEGG pathway oau00980
Class: Metabolism > Xenobiotics biodegradation and metabolism
